AGORA2 Cutibacterium acnes PA 30 2 L1: Nucleotide interconversion
Organism: Cutibacterium acnes PA 30 2 L1
53 reactions and 22 genes.

1. 2,3-Cyclic UMP 3-nucleotidohydrolase (23PDE2), EC 3.1.4.16
   2,3-cyclic UMP(1-) + H2O → 3-UMP(2-) + H+  (cytosol)
   Genes: Cutibacterium_acnes_PA_30_2_L1__.RAST.CDS.1970
   MetaNetX MNXR34

2. 2,3-Cyclic CMP 3-nucleotidohydrolase (23PDE4), EC 3.1.4.16
   2,3-Cyclic CMP + H2O → 3-cmp + H+  (cytosol)
   Genes: Cutibacterium_acnes_PA_30_2_L1__.RAST.CDS.1970
   MetaNetX MNXR35

3. 2,3-Cyclic AMP 3-nucleotidohydrolase (23PDE7), EC 3.1.4.16
   2,3-Cyclic AMP + H2O → 3-AMP(2-) + H+  (cytosol)
   Genes: Cutibacterium_acnes_PA_30_2_L1__.RAST.CDS.1970
   MetaNetX MNXR36

4. 2,3-Cyclic GMP 3-nucleotidohydrolase (23PDE9), EC 3.1.4.16
   2,3-Cyclic GMP + H2O → 3-GMP + H+  (cytosol)
   Genes: Cutibacterium_acnes_PA_30_2_L1__.RAST.CDS.1970
   MetaNetX MNXR37

5. Adenylate Kinase (ADK1), EC 2.7.4.3
   AMP + ATP ⇌ 2 ADP  (cytosol)
   Genes: Cutibacterium_acnes_PA_30_2_L1__.RAST.CDS.1935
   Rhea 12976; KEGG R00127; MetaNetX MNXR95450

6. adenylate kinase (Inorganic triphosphate) (ADK2), EC 2.7.4.3
   AMP + triphosphate(5-) ⇌ ADP + Diphosphate  (cytosol)
   Genes: Cutibacterium_acnes_PA_30_2_L1__.RAST.CDS.1935
   MetaNetX MNXR480

7. Adenylate Cyclase (ADNCYC), EC 4.6.1.1
   ATP → 3,5-cyclic AMP(1-) + Diphosphate  (cytosol)
   Genes: Cutibacterium_acnes_PA_30_2_L1__.RAST.CDS.201 or Cutibacterium_acnes_PA_30_2_L1__.RAST.CDS.201
   Rhea 15392; KEGG R00089; MetaNetX MNXR95444

8. ADPribose Diphosphatase (ADPRDP), EC 3.6.1.13
   ADPribose + H2O → AMP + 2 H+ + alpha-D-Ribose 5-phosphate  (cytosol)
   Genes: Cutibacterium_acnes_PA_30_2_L1__.RAST.CDS.1463
   MetaNetX MNXR95480

9. Adenylosuccinate Synthase (ADSS), EC 6.3.4.4
   L-aspartate + GTP + IMP → N6-(1,2-Dicarboxyethyl)-AMP + GDP + 2 H+ + phosphate  (cytosol)
   Genes: Cutibacterium_acnes_PA_30_2_L1__.RAST.CDS.2099
   Rhea 15756; KEGG R01135; MetaNetX MNXR95495

10. 3, 5-Bisphosphate Nucleotidase (BPNT), EC 3.1.3.7, 3.1.3.97
   H2O + adenosine 3,5-bismonophosphate(4-) → AMP + phosphate  (cytosol)
   Rhea 10043; KEGG R00188; MetaNetX MNXR96321

11. Cytidylate Kinase (CMP) (CYTK1), EC 2.7.4.14, 2.7.4.25
   ATP + CMP ⇌ ADP + CDP  (cytosol)
   Genes: Cutibacterium_acnes_PA_30_2_L1__.RAST.CDS.1267
   Rhea 11603; KEGG R00512; MetaNetX MNXR97047

12. Nucleoside-Diphosphate Kinase (ATP:CDP) (NDPK3), EC 2.7.4.6
   ATP + CDP ⇌ ADP + CTP  (cytosol)
   Genes: Cutibacterium_acnes_PA_30_2_L1__.RAST.CDS.880
   Rhea 25240; KEGG R00570; MetaNetX MNXR101936

13. ribonucleoside-triphosphate reductase (CTP) (RNTR3), EC 1.17.4.2
   CTP + Reduced thioredoxin → dCTP + H2O + Oxidized thioredoxin  (cytosol)
   Genes: Cutibacterium_acnes_PA_30_2_L1__.RAST.CDS.2235
   KEGG R02022; MetaNetX MNXR104076

14. Nucleoside-Diphosphate Kinase (ATP:dCDP) (NDPK7), EC 2.7.4.6
   ATP + dCDP ⇌ ADP + dCTP  (cytosol)
   Genes: Cutibacterium_acnes_PA_30_2_L1__.RAST.CDS.880
   Rhea 27681; KEGG R02326; MetaNetX MNXR101939

15. Ribonucleoside-Diphosphate Reductase (CDP) (RNDR3), EC 1.17.4.1
   CDP + Reduced thioredoxin → dCDP + H2O + Oxidized thioredoxin  (cytosol)
   Genes: Cutibacterium_acnes_PA_30_2_L1__.RAST.CDS.2215 or Cutibacterium_acnes_PA_30_2_L1__.RAST.CDS.2214
   KEGG R02024; MetaNetX MNXR104064

16. Cytidylate Kinase (dCMP) (CYTK2), EC 2.7.4.13, 2.7.4.14, 2.7.4.25
   ATP + dCMP ⇌ ADP + dCDP  (cytosol)
   Genes: Cutibacterium_acnes_PA_30_2_L1__.RAST.CDS.1267
   Rhea 25097; KEGG R01665; MetaNetX MNXR97053

17. Deoxyguanylate Kinase (dGMP:ATP) (DGK1), EC 2.7.4.12, 2.7.4.13, 2.7.4.8
   ATP + dGMP ⇌ ADP + dGDP  (cytosol)
   Genes: Cutibacterium_acnes_PA_30_2_L1__.RAST.CDS.1247
   Rhea 12700; KEGG R02090; MetaNetX MNXR97320

18. Nucleoside-Diphosphate Kinase (ATP:dGDP) (NDPK5), EC 2.7.4.6
   ATP + dGDP ⇌ ADP + dGTP  (cytosol)
   Genes: Cutibacterium_acnes_PA_30_2_L1__.RAST.CDS.880
   Rhea 27693; KEGG R01857; MetaNetX MNXR96118

19. Deoxyuridine Kinase (ATP:Deoxyuridine) (DURIK1), EC 2.7.1.145, 2.7.1.21
   ATP + Deoxyuridine → ADP + dUMP + H+  (cytosol)
   Genes: Cutibacterium_acnes_PA_30_2_L1__.RAST.CDS.1101
   Rhea 28209; KEGG R02099; MetaNetX MNXR97817

20. Thymidylate Synthase (TMDS), EC 2.1.1.45
   dUMP + 5,10-Methylenetetrahydrofolate → 7,8-Dihydrofolate + dTMP  (cytosol)
   Genes: Cutibacterium_acnes_PA_30_2_L1__.RAST.CDS.1766
   KEGG R02101; MetaNetX MNXR104889

21. DTMP Kinase (DTMPK), EC 2.7.4.12, 2.7.4.13, 2.7.4.9
   ATP + dTMP → ADP + dTDP  (cytosol)
   Genes: Cutibacterium_acnes_PA_30_2_L1__.RAST.CDS.265
   Rhea 13520; KEGG R02094; MetaNetX MNXR97804

22. Nucleoside-Diphosphate Kinase (ATP:dTDP) (NDPK4), EC 2.7.4.6
   ATP + dTDP ⇌ ADP + dTTP  (cytosol)
   Genes: Cutibacterium_acnes_PA_30_2_L1__.RAST.CDS.880
   Rhea 27685; KEGG R02093; MetaNetX MNXR101937

23. Deoxyuridine Phosphorylase (DURIPP), EC 2.4.2.1, 2.4.2.2, 2.4.2.3, 2.4.2.4
   Deoxyuridine + phosphate ⇌ 2-Deoxy-D-ribose 1-phosphate + uracil  (cytosol)
   Genes: Cutibacterium_acnes_PA_30_2_L1__.RAST.CDS.1821
   Rhea 22827; KEGG R02484; MetaNetX MNXR97818

24. Guanylate Kinase (GMP:ATP) (GK1), EC 2.7.4.8
   ATP + GMP ⇌ ADP + GDP  (cytosol)
   Genes: Cutibacterium_acnes_PA_30_2_L1__.RAST.CDS.1247
   Rhea 20783; KEGG R00332; MetaNetX MNXR100144

25. IMP Dehydrogenase (IMPD), EC 1.1.1.205
   H2O + IMP + NAD+ → H+ + NADH + Xanthosine 5-phosphate  (cytosol)
   Genes: Cutibacterium_acnes_PA_30_2_L1__.RAST.CDS.768 or Cutibacterium_acnes_PA_30_2_L1__.RAST.CDS.1871
   Rhea 11711; KEGG R01130; MetaNetX MNXR100830

26. 5-Nucleotidase (XMP) (NTD10), EC 3.1.3.5
   H2O + Xanthosine 5-phosphate → phosphate + xanthosine  (cytosol)
   Genes: Cutibacterium_acnes_PA_30_2_L1__.RAST.CDS.2190 or Cutibacterium_acnes_PA_30_2_L1__.RAST.CDS.2189
   Rhea 28533; KEGG R02719; MetaNetX MNXR102029

27. Purine-Nucleoside Phosphorylase (Xanthosine) (PUNP7), EC 2.4.2.-, 2.4.2.1
   phosphate + xanthosine ⇌ alpha-D-Ribose 1-phosphate + Xanthine  (cytosol)
   Genes: Cutibacterium_acnes_PA_30_2_L1__.RAST.CDS.1821
   Rhea 27641; KEGG R02297; MetaNetX MNXR103349

28. Purine-Nucleoside Phosphorylase (Adenosine) (PUNP1), EC 2.4.2.1
   Adenosine + phosphate ⇌ Adenine + alpha-D-Ribose 1-phosphate  (cytosol)
   Genes: Cutibacterium_acnes_PA_30_2_L1__.RAST.CDS.1821
   Rhea 27645; KEGG R01561; MetaNetX MNXR103343

29. Xanthosine hydrolase (XTSNH), EC 3.2.2.8
   H2O + xanthosine → D-ribose + Xanthine  (cytosol)
   Genes: Cutibacterium_acnes_PA_30_2_L1__.RAST.CDS.2167
   MetaNetX MNXR70077

30. Inosine hydrolase (INSH), EC 3.2.2.8
   H2O + Inosine → Hypoxanthine + D-ribose  (cytosol)
   Genes: Cutibacterium_acnes_PA_30_2_L1__.RAST.CDS.2167
   MetaNetX MNXR69281

31. Nucleoside-Diphosphate Kinase (ATP:GDP) (NDPK1), EC 2.7.4.6
   ATP + GDP ⇌ ADP + GTP  (cytosol)
   Genes: Cutibacterium_acnes_PA_30_2_L1__.RAST.CDS.880
   Rhea 27689; KEGG R00330; MetaNetX MNXR96119

32. Nucleoside-Diphosphate Kinase (ATP:UDP) (NDPK2), EC 2.7.4.6
   ATP + UDP ⇌ ADP + UTP  (cytosol)
   Genes: Cutibacterium_acnes_PA_30_2_L1__.RAST.CDS.880
   Rhea 25101; KEGG R00156; MetaNetX MNXR101935

33. CTP Synthase (NH3) (CTPS1), EC 6.3.4.2
   ATP + Ammonium + UTP → ADP + CTP + 2 H+ + phosphate  (cytosol)
   Genes: Cutibacterium_acnes_PA_30_2_L1__.RAST.CDS.1464
   Rhea 16600; KEGG R00571; MetaNetX MNXR96944

34. ribonucleoside-triphosphate reductase (UTP) (RNTR4), EC 1.17.4.2
   Reduced thioredoxin + UTP → dUTP + H2O + Oxidized thioredoxin  (cytosol)
   Genes: Cutibacterium_acnes_PA_30_2_L1__.RAST.CDS.2235
   KEGG R02023; MetaNetX MNXR104079

35. Nucleoside-Diphosphate Kinase (ATP:dUDP) (NDPK6), EC 2.7.4.6
   ATP + dUDP ⇌ ADP + dUTP  (cytosol)
   Genes: Cutibacterium_acnes_PA_30_2_L1__.RAST.CDS.880
   Rhea 28585; KEGG R02331; MetaNetX MNXR101938

36. 5-Nucleotidase (dAMP) (NTD6), EC 3.1.3.5, 3.1.3.89
   dAMP(2-) + H2O → 2-deoxyadenosine + phosphate  (cytosol)
   Genes: Cutibacterium_acnes_PA_30_2_L1__.RAST.CDS.2190 or Cutibacterium_acnes_PA_30_2_L1__.RAST.CDS.2189
   Rhea 29374; KEGG R02088; MetaNetX MNXR102036

37. Deoxyadenosine Deaminase (DADA), EC 3.5.4.4
   2-deoxyadenosine + H2O + H+ → Deoxyinosine + Ammonium  (cytosol)
   Genes: Cutibacterium_acnes_PA_30_2_L1__.RAST.CDS.2380
   Rhea 28193; KEGG R02556; MetaNetX MNXR97076

38. 5-Nucleotidase (AMP) (NTD7), EC 3.1.3.5
   AMP + H2O → Adenosine + phosphate  (cytosol)
   Genes: Cutibacterium_acnes_PA_30_2_L1__.RAST.CDS.2190 or Cutibacterium_acnes_PA_30_2_L1__.RAST.CDS.2189
   Rhea 29378; KEGG R00183; MetaNetX MNXR102037

39. 5-Nucleotidase (dGMP) (NTD8), EC 3.1.3.5, 3.1.3.89
   dGMP + H2O → Deoxyguanosine + phosphate  (cytosol)
   Genes: Cutibacterium_acnes_PA_30_2_L1__.RAST.CDS.2189 or Cutibacterium_acnes_PA_30_2_L1__.RAST.CDS.2190
   Rhea 29382; KEGG R01968; MetaNetX MNXR102038

40. 5-Nucleotidase (GMP) (NTD9), EC 3.1.3.5
   GMP + H2O → Guanosine + phosphate  (cytosol)
   Genes: Cutibacterium_acnes_PA_30_2_L1__.RAST.CDS.2190 or Cutibacterium_acnes_PA_30_2_L1__.RAST.CDS.2189
   Rhea 27717; KEGG R01227; MetaNetX MNXR100381

41. Guanosine ribohydrolase (GNNUC), EC 3.2.2.1
   Guanosine + H2O → Guanine + D-ribose  (cytosol)
   Genes: Cutibacterium_acnes_PA_30_2_L1__.RAST.CDS.2167
   MetaNetX MNXR69180

42. Ribonucleoside-Diphosphate Reductase (ADP) (RNDR1), EC 1.17.4.1
   ADP + Reduced thioredoxin → dADP + H2O + Oxidized thioredoxin  (cytosol)
   Genes: Cutibacterium_acnes_PA_30_2_L1__.RAST.CDS.2215 or Cutibacterium_acnes_PA_30_2_L1__.RAST.CDS.2214
   KEGG R02017; MetaNetX MNXR104060

43. guanylate kinase (GMPdATP) (GK2), EC 2.7.4.8
   dATP + GMP ⇌ dADP + GDP  (cytosol)
   Genes: Cutibacterium_acnes_PA_30_2_L1__.RAST.CDS.1247
   MetaNetX MNXR69139

44. Nucleoside-Diphosphate Kinase (ATP:dADP) (NDPK8), EC 2.7.4.6
   ATP + dADP ⇌ ADP + dATP  (cytosol)
   Genes: Cutibacterium_acnes_PA_30_2_L1__.RAST.CDS.880
   Rhea 27677; KEGG R01137; MetaNetX MNXR101940

45. ATP:AMP Phosphotransferase Ec:2.7.4.11 (r0345)
   ATP + dAMP(2-) ⇌ ADP + dADP  (cytosol)
   Genes: Cutibacterium_acnes_PA_30_2_L1__.RAST.CDS.1935
   MetaNetX MNXR68634

46. Ribonucleoside-Diphosphate Reductase (GDP) (RNDR2), EC 1.17.4.1
   GDP + Reduced thioredoxin → dGDP + H2O + Oxidized thioredoxin  (cytosol)
   Genes: Cutibacterium_acnes_PA_30_2_L1__.RAST.CDS.2215 or Cutibacterium_acnes_PA_30_2_L1__.RAST.CDS.2214
   KEGG R02019; MetaNetX MNXR104062

47. Ribonucleoside-Diphosphate Reductase (UDP) (RNDR4), EC 1.17.4.1
   Reduced thioredoxin + UDP → dUDP + H2O + Oxidized thioredoxin  (cytosol)
   Genes: Cutibacterium_acnes_PA_30_2_L1__.RAST.CDS.2215 or Cutibacterium_acnes_PA_30_2_L1__.RAST.CDS.2214
   KEGG R02018; MetaNetX MNXR104066

48. ribonucleoside-triphosphate reductase (ATP) (RNTR1), EC 1.17.4.2
   ATP + Reduced thioredoxin → dATP + H2O + Oxidized thioredoxin  (cytosol)
   Genes: Cutibacterium_acnes_PA_30_2_L1__.RAST.CDS.2235
   KEGG R02014; MetaNetX MNXR104070

49. ribonucleoside-triphosphate reductase (GTP) (RNTR2), EC 1.17.4.2
   GTP + Reduced thioredoxin → dGTP + H2O + Oxidized thioredoxin  (cytosol)
   Genes: Cutibacterium_acnes_PA_30_2_L1__.RAST.CDS.2235
   KEGG R02020; MetaNetX MNXR104073

50. Thymidine Kinase (ATP:Thymidine) (TMDK1), EC 2.7.1.145, 2.7.1.21
   ATP + Thymidine → ADP + dTMP + H+  (cytosol)
   Genes: Cutibacterium_acnes_PA_30_2_L1__.RAST.CDS.1101
   KEGG R01567; MetaNetX MNXR104885

51. UMP Kinase (UMPK), EC 2.7.4.14, 2.7.4.22, 2.7.4.4
   ATP + UMP ⇌ ADP + UDP  (cytosol)
   KEGG R00158; MetaNetX MNXR105118

52. ITPcytidine 5-phosphotransferase (CYTDK3), EC 2.7.4.14
   Cytidine + ITP(3-) → CMP + H+ + IDP(3-)  (cytosol)
   Genes: Cutibacterium_acnes_PA_30_2_L1__.RAST.CDS.1267
   MetaNetX MNXR73711

53. Nucleoside-Diphosphate Kinase (ATP:IDP) (NDPK9), EC 2.7.4.6
   ATP + IDP(3-) ⇌ ADP + ITP(3-)  (cytosol)
   Genes: Cutibacterium_acnes_PA_30_2_L1__.RAST.CDS.880
   Rhea 30350; KEGG R00722; MetaNetX MNXR101941